Carbohydrate-active enzymes of one genome, by CAZy family (locus or protein name [GenBank protein]).
Glycoside Hydrolases (GH) in 34 proteins; GlycosylTransferases (GT) in 75 proteins; Carbohydrate Esterases (CE) in 2 proteins; Carbohydrate-Binding Modules (CBM) in 11 proteins

GH3
  HND56_05075 (BglX) [QKK05097.1]
  HND55_07125 (NagZ) [QKK04031.1]
  HND56_03970 (NagZ) [QKK04897.1]
  HND59_13525 (NagZ) [QKK12451.1]
GH13
  HND56_04950 [QKK05076.1]
  HND56_11425 [QKK06260.1]
GH23
  HND55_14635 [QKK03788.1]
  HND55_07960 [QKK02582.1]
  HND55_05775 (MltF) [QKK02206.1]
  HND56_04465 [QKK04987.1]
  HND56_10555 [QKK06100.1]
  HND56_10085 [QKK06622.1]
  HND59_07720 (MltF) [QKK11491.1]
GH23+CBM50+CBM50+CBM50
  HND55_08965 [QKK02765.1]
GH57
  HND59_09895 [QKK11851.1]
GH63
  HND56_01350 [QKK04409.1]
GH77
  HND59_09900 (MalQ) [QKK11852.1]
GH102
  HND56_04490 [QKK04992.1]
GH103
  HND56_08560 [QKK05735.1]
  HND55_14430 (MltB) [QKK03755.1]
  HND59_03960 [QKK10874.1]
  HND59_06790 (MltB) [QKK11338.1]
GH108
  HND59_09165 [QKK11734.1]
GH130
  HND56_06450 [QKK05344.1]
GH144
  HND56_05070 [QKK05096.1]
GHnc
  HND55_00240 [QKK01210.1]
  HND56_09995 [QKK05999.1]
  HND56_03245 [QKK04762.1]
  HND55_09130 [QKK02792.1]
  HND59_14185 (MltG) [QKK12557.1]
  HND55_14425 [QKK04128.1]
  HND59_06785 [QKK11337.1]
  HND55_08625 (MltG) [QKK04045.1]
GT2
  HND55_09615 [QKK02878.1]
  HND55_03055 [QKK01725.1]
  HND55_10345 [QKK03003.1]
  HND55_06950 [QKK04026.1]
  HND55_03045 [QKK01723.1]
  HND55_05920 [QKK02231.1]
  HND55_04810 [QKK02038.1]
  HND55_06985 [QKK02414.1]
  HND56_05350 [QKK05149.1]
  HND56_02830 [QKK04686.1]
  HND55_09035 [QKK02774.1]
  HND55_01765 [QKK01485.1]
  HND56_02415 [QKK04607.1]
  HND59_11195 [QKK12059.1]
  HND59_11225 [QKK12065.1]
  HND59_00085 [QKK10240.1]
  HND59_07305 [QKK11424.1]
  HND59_11250 [QKK12070.1]
GT4
  HND56_07770 [QKK05589.1]
  HND55_09885 [QKK02926.1]
  HND55_04485 [QKK01981.1]
  HND55_01770 [QKK01486.1]
  HND55_09840 (fragment) [QKK02917.1]
  HND55_09890 [QKK02927.1]
  HND55_06495 [QKK02329.1]
  HND55_03525 [QKK01807.1]
  HND55_11370 [QKK03196.1]
  HND55_09880 [QKK02925.1]
  HND55_09850 [QKK02919.1]
  HND59_11305 [QKK12081.1]
  HND59_02730 [QKK10670.1]
  HND59_02725 [QKK12600.1]
  HND59_11190 [QKK12058.1]
  HND59_11265 [QKK12073.1]
  HND59_11285 [QKK12077.1]
  HND59_00070 [QKK10239.1]
  HND59_11255 [QKK12071.1]
GT4+GT2+GTnc
  HND55_04460 [QKK01976.1]
GT5
  HND59_09700 (GlgA) [QKK11817.1]
GT9
  HND55_02690 [QKK01655.1]
  HND56_05445 [QKK05165.1]
  HND55_04630 (fragment) [QKK03989.1]
  HND56_02410 [QKK04606.1]
  HND59_00080 [QKK12565.1]
  HND59_00095 (WaaF) [QKK10242.1]
  HND59_00040 [QKK10234.1]
GT19
  HND56_05500 (LpxB) [QKK05176.1]
  HND55_02565 (LpxB) [QKK01633.1]
  HND59_13955 (LpxB) [QKK12757.1]
GT28
  HND55_05210 (MurG) [QKK02110.1]
  HND56_01680 (MurG) [QKK04473.1]
GT30
  HND55_03860 [QKK01871.1]
  HND56_09895 [QKK05982.1]
  HND59_00025 [QKK10231.1]
GT35
  HND59_09910 (GlgP) [QKK11854.1]
GT41
  HND56_12290 [QKK06414.1]
GT51
  HND55_04465 [QKK01977.1]
  HND55_03770 [QKK01855.1]
  HND56_04200 (PbpC) [QKK04942.1]
  HND56_06165 [QKK05292.1]
  HND56_09710 [QKK05947.1]
  HND59_04105 [QKK10900.1]
  HND59_14085 (MrcB) [QKK12761.1]
GT56
  HND55_05910 [QKK02229.1]
GT119
  HND55_14435 (RodA) [QKK03756.1]
  HND59_06795 (RodA) [QKK11339.1]
  HND55_05205 (FtsW) [QKK02109.1]
  HND56_08585 (RodA) [QKK06604.1]
  HND56_01685 [QKK04474.1]
GT121
  HND55_03875 [QKK01874.1]
  HND59_00090 [QKK10241.1]
  HND59_11260 [QKK12072.1]
GTnc
  HND55_10920 [QKK03112.1]
CE11
  HND56_04705 [QKK05032.1]
  HND55_05240 [QKK02116.1]
CBM35
  HND55_11050 [QKK03136.1]
CBM48+GH13
  HND59_09885 (GlgB) [QKK11849.1]
CBM50
  HND55_11825 [QKK03281.1]
  HND55_08705 [QKK02718.1]
  HND55_02285 [QKK01581.1]
  HND55_06445 [QKK02320.1]
  HND59_01505 [QKK10482.1]
  HND59_13865 [QKK12506.1]
  HND59_04735 [QKK11000.1]
CBM50+CBM50
  HND56_12755 [QKK06495.1]

The entry described above is Pseudomonadota bacterium isolate PRO19.